# DNA replication - Methylobacterium tardum
KEGG pathway mtad03030
Organism: Methylobacterium tardum (Prokaryotes > Bacteria > Alphaproteobacteria > Methylobacterium)
The steps and any description are KEGG's general ones. This genome's genes are matched to them by orthology.
Class: Genetic Information Processing > Replication and repair

## Genes
  M6G65_00045: 3'-5' exonuclease [K02342; EC 2.7.7.7]
  M6G65_06365: 3'-5' exonuclease [K02342; EC 2.7.7.7]
  dnaQ (M6G65_25270): DNA polymerase III subunit epsilon [K02342; EC 2.7.7.7]
  dnaE (M6G65_10935): DNA polymerase III subunit alpha [K02337; EC 2.7.7.7]
  M6G65_32545: DNA polymerase III subunit gamma/tau [K02343; EC 2.7.7.7]
  M6G65_08575: DNA polymerase III subunit delta' [K02341; EC 2.7.7.7]
  holA (M6G65_25445): DNA polymerase III subunit delta [K02340; EC 2.7.7.7]
  M6G65_32715: DNA polymerase III subunit chi [K02339; EC 2.7.7.7]
  dnaN (M6G65_12180): DNA polymerase III subunit beta [K02338; EC 2.7.7.7]
  M6G65_31210: replicative DNA helicase [K02314; EC 5.6.2.3]
  dnaG (M6G65_13465): DNA primase [K02316; EC 2.7.7.101]
  ssb (M6G65_28925): single-stranded DNA-binding protein [K03111]
  M6G65_20470: ribonuclease HII [K03470; EC 3.1.26.4]
  polA (M6G65_20975): DNA polymerase I [K02335; EC 2.7.7.7]
  ligA (M6G65_00050): NAD-dependent DNA ligase LigA [K01972; EC 6.5.1.2]
